EMBL GEMs Brachyspira hyodysenteriae ATCC 27164 B 78: Aromatic Compound degradation
Organism: Brachyspira hyodysenteriae ATCC 27164 B 78
5 reactions and 2 genes.
The model file names no subsystems; reactions are grouped by the subsystem or pathway that their identifiers have in BiGG, VMH, KEGG or MetaCyc, so a group may be only a fragment of its pathway.

1. Benzoate CoA ligase, EC 6.2.1.25
   ATP + Coenzyme A + 4 H+ + Benzoate -> AMP + Diphosphate + Benzoyl-CoA  (cytosol)
   Genes: BHYOB78_RS05635 [WP_012669839_1]

2. Benzoylsuccinyl-CoA thiolase
   Coenzyme A + 4 H+ + O-Succinylbenzoyl-CoA <-> Succinyl-CoA + Benzoyl-CoA  (cytosol)

3. Succinyl:benzoate CoA transferase
   4 H+ + Succinyl-CoA + Benzoate <-> Succinate + Benzoyl-CoA  (cytosol)
   Genes: BHYOB78_RS02150 [WP_012671715_1]

4. Succinyl:4-hydroxybenzoate CoA transferase
   4-Hydroxybenzoate + Succinyl-CoA <-> Succinate + 4 hydroxybenoyl CoA  (cytosol)
   Genes: BHYOB78_RS02150 [WP_012671715_1]

5. 4-hydroxybenzoate--coenzyme A ligase, EC 6.2.1.27
   4-Hydroxybenzoate + ATP + Coenzyme A -> AMP + Diphosphate + 4 hydroxybenoyl CoA  (cytosol)
   Genes: BHYOB78_RS05635 [WP_012669839_1]

Genes: BHYOB78_RS05635, BHYOB78_RS02150